Pathway: alpha-Linolenic acid metabolism - Salinivibrio kushneri
KEGG pathway sks00592
Organism: Salinivibrio kushneri (Prokaryotes > Bacteria > other Gammaproteobacteria > Salinivibrio)
The steps and any description are KEGG's general ones. This genome's genes are matched to them by orthology.
Class: Metabolism > Lipid metabolism

## Reactions
  3-Oxo-OPC8-CoA => OPC6-CoA. OPC6-CoA + Acetyl-CoA <=> CoA + 3-Oxo-OPC8-CoA (R07891, EC 2.3.1.16). Catalysed by acetyl-CoA acyltransferase: fadA (FCN78_00070), fadI (FCN78_09580).
  3-Oxo-OPC6-CoA => OPC4-CoA. OPC4-CoA + Acetyl-CoA <=> CoA + 3-Oxo-OPC6-CoA (R07895, EC 2.3.1.16). Catalysed by acetyl-CoA acyltransferase: fadA, fadI.
  3-Oxo-OPC4-CoA => (+)-7-Isojasmonic acid CoA. (+)-7-Isojasmonic acid CoA + Acetyl-CoA <=> CoA + 3-Oxo-OPC4-CoA (R07899, EC 2.3.1.16). Catalysed by acetyl-CoA acyltransferase: fadA, fadI.
